# alpha-Linolenic acid metabolism - Anomalospiza imberbis (cuckoo-finch)
KEGG pathway aib00592
Organism: Anomalospiza imberbis (cuckoo-finch) (Eukaryotes > Animals > Birds > Passeriformes)
Derived from the reference map by orthology, which does not show that the pathway is active here.
Only part of this genome's gene assignments is listed here.
Class: Metabolism > Lipid metabolism

Reactions
- OPC8-CoA => trans-2-Enoyl-OPC8-CoA. OPC8-CoA + FAD <=> trans-2-Enoyl-OPC8-CoA + FADH2 (R07888, EC 1.3.3.6). Catalysed by acyl-CoA oxidase: ACOX3 (137472987), ACOX1 (137485143).
- 3-Oxo-OPC8-CoA => OPC6-CoA. OPC6-CoA + Acetyl-CoA <=> CoA + 3-Oxo-OPC8-CoA (R07891, EC 2.3.1.16). Catalysed by acetyl-CoA acyltransferase 1: ACAA1 (137464241).
- OPC6-CoA => trans-2-Enoyl-OPC6-CoA. OPC6-CoA + FAD <=> trans-2-Enoyl-OPC6-CoA + FADH2 (R07892, EC 1.3.3.6). Catalysed by acyl-CoA oxidase: ACOX3, ACOX1.
- 3-Oxo-OPC6-CoA => OPC4-CoA. OPC4-CoA + Acetyl-CoA <=> CoA + 3-Oxo-OPC6-CoA (R07895, EC 2.3.1.16). Catalysed by acetyl-CoA acyltransferase 1: ACAA1.
- OPC4-CoA => trans-2-Enoyl-OPC4-CoA. OPC4-CoA + FAD <=> trans-2-Enoyl-OPC4-CoA + FADH2 (R07896, EC 1.3.3.6). Catalysed by acyl-CoA oxidase: ACOX3, ACOX1.
- 3-Oxo-OPC4-CoA => (+)-7-Isojasmonic acid CoA. (+)-7-Isojasmonic acid CoA + Acetyl-CoA <=> CoA + 3-Oxo-OPC4-CoA (R07899, EC 2.3.1.16). Catalysed by acetyl-CoA acyltransferase 1: ACAA1.
- (9Z,12Z,15Z)-Octadecatrienoic acid => Stearidonic acid. (9Z,12Z,15Z)-Octadecatrienoic acid + Reduced acceptor + Oxygen <=> Stearidonic acid + Acceptor + 2 H2O (R07861, EC 1.14.19.-). Catalysed by acyl-CoA 6-desaturase (Delta-6 desaturase): 137476178.
- Phosphatidylcholine => (9Z,12Z,15Z)-Octadecatrienoic acid. Phosphatidylcholine + H2O <=> 1-Acyl-sn-glycero-3-phosphocholine + (9Z,12Z,15Z)-Octadecatrienoic acid (R07859, EC 3.1.1.4). Catalysed by secretory phospholipase A2: 137461733, 137468880, PLA2G12A (137472367), PLA2G12B (137477773), PLA2G10 (137483571), PLA2G1B (137484833); phospholipase B1, membrane-associated: PLB1 (137471319); cytosolic phospholipase A2: PLA2G4B (137475769), 137476581.
